chlorophyll a degradation II

Organism: Physcomitrella patens
Source: MossCyc enzyme list, placed on PMN pathways by enzyme name (computationally predicted pathway/genome database)

Reaction steps:
1. chlorophyll a + 3 H+ => pheophytin a + Mg2+ (EC 4.99.1.10; RXN-8378)
   enzyme: magnesium dechelatase, encoded by Pp3c8_17510, Pp3c3_28140
2. pheophytin a + H2O => pheophorbide a + phytol + 2 H+ (EC 3.1.1.14; RXN-8357)
   enzyme: Chlorophyllase, encoded by Pp3c20_7990
   enzyme: pheophytinase a, encoded by Pp3c6_9800, Pp3c25_9360, Pp3c19_19860, Pp3c3_32100, Pp3c3_8370, Pp3c9_30
3. pheophorbide a + dioxygen + 2 reduced ferredoxin [iron-sulfur] cluster + 2 H+ => epoxypheophorbide a + H2O + 2 oxidized ferredoxin [iron-sulfur] cluster (RXN-17252)
   enzyme: pheophorbide a oxygenase, encoded by Pp3c11_12710, Pp3c2_6220, Pp3c7_15550, Pp3c1_40790, Pp3c3_19130
4. epoxypheophorbide a + H2O => red chlorophyll catabolite (RXN-17253; spontaneous)
5. red chlorophyll catabolite + 2 reduced ferredoxin [iron-sulfur] cluster + 2 H+ => primary fluorescent chlorophyll catabolite + 2 oxidized ferredoxin [iron-sulfur] cluster (EC 1.3.7.12; RXN-7741)
   enzyme: red chlorophyll catabolite reductase, encoded by Pp3c15_3570

Genes (15): Pp3c8_17510, Pp3c3_28140, Pp3c20_7990, Pp3c6_9800, Pp3c25_9360, Pp3c19_19860, Pp3c3_32100, Pp3c3_8370, Pp3c9_30, Pp3c11_12710, Pp3c2_6220, Pp3c7_15550, Pp3c1_40790, Pp3c3_19130, Pp3c15_3570

Identifier: PWY-6927
Pathway class: Chlorophyll a Degradation
Linked pathways: chlorophyll a -> chlorophyll cycle
Evidence in the reference record: computational

Summary (from the reference record of this pathway):
General Background Chlorophyll degradation, corresponding to the loss of green color, is an integral part of leaf senescence and fruit ripening [PMID 16113212, 15012204, 10767575, 12675736]. Chlorophyll degradation may follow one of two routes, likely depending on the physiogical context in which it occurs. This pathway, chlorophyll a degradation II, begins in the chloroplast and may be the primary route for chlorophyll degradation in senescing leaves in Arabidopsis thaliana col and other species, such as broccoli (Brassica oleracea) [PMID 19304936, 20727617]. Meanwhile, the chlorophyll a degradation I pathway may be cytosolic and may operate during fruit senescence and in response to pathogens and wounding [PMID 15598807, 18633118]. Both of these pathways appear to lead to the production of a colourless, blue-fluorescing intermediate (primary fluorescent chlorophyll catabolite or pFCC) via the formation of a red chlorophyll catabolite (RCC). Following export of pFCC from the chloroplast, the final steps of chlorophyll catabolism are species-specific and involve a diversity of modifications of pFCC before the catabolites are finally stored in the vacuole in the form of a nonfluorescent chlorophyll catabolite, or NCCs [PMID 15012204, 16448336]. NCCs share a common tetrapyrrolic skeleton with an oxygenolytically opened porphyrin macrocycle, with peripheral, species-specific modification at several side chains within different NCCs. The final conversion of modified FCCs to NCCs is a non-enzymatic reaction catalyzed by the acidic vacuolar pH. About This Pathway In this route of chlorophyll degradation, the magnesium is removed from chlorophyll a prior to the dephytylation step. The first enzyme in this pathway has not been discovered to date, but the pheophyinase (PPH) enzyme catalyzing the second reaction in Arabidopsis thaliana col has been identified and characterized [PMID 19304936]. Evidence for this alternative route was collected after it was observed that the two chlorophyllases that catalyze the first step of the chlorophyll a degradation I variant pathway are not required for chlorophyll breakdown during leaf senescence in Arabidopsis thaliana col [PMID 17996203]. It was also noted that PPH transcript levels are upregulated in senescing Arabidopsis leaves [PMID 19304936]. The next two steps, which are shared by both variant pathways, are decisive in the loss of green colour. The ring-opening of, and production of the first identifiable colourless product pFCC from pheophorbide a requires two proteins from gerontoplasts membranes and stroma. Opening of the ring through oxygenolysis of pheophorbide a is catalyzed by the membrane-localized, nonheme iron-containing monooxygenase, pheophorbide a oxygenase (PaO) which yields red bilin RCC. This compound is channeled to RCCR which further reduces it to form pFCC. Both enzymes use reduced ferredoxin as immediate electron donor [PMID 15012204].
